A KEGG organism pathway
Organism: Methylacidimicrobium sp. AP8 (Prokaryotes > Bacteria > Verrucomicrobiota > Methylacidimicrobium)
Projected from a reference pathway through KEGG orthologs, so not all of it need apply to this organism.

[Reactions]
Daidzin => Daidzein. Daidzin + H2O <=> Daidzein + beta-D-Glucose (R13051, EC 3.2.1.21). Catalysed by beta-glucosidase: bglX (MTHMO_0027); beta-glucosidase: bglB (MTHMO_1081).
Genistin => Genistein. Genistin + H2O <=> Genistein + beta-D-Glucose (R13052, EC 3.2.1.21). Catalysed by beta-glucosidase: bglX; beta-glucosidase: bglB.
Isoquercitrin => Quercetin. Isoquercitrin + H2O <=> Quercetin + beta-D-Glucose (R13065, EC 3.2.1.21). Catalysed by beta-glucosidase: bglX; beta-glucosidase: bglB.
Naringenin 7-O-beta-D-glucoside => Naringenin. Naringenin 7-O-beta-D-glucoside + H2O <=> Naringenin + beta-D-Glucose (R13081, EC 3.2.1.21). Catalysed by beta-glucosidase: bglX; beta-glucosidase: bglB.

Name of this pathway: Degradation of flavonoids - Methylacidimicrobium sp. AP8
KEGG pathway meap00946
Class: Metabolism > Biosynthesis of other secondary metabolites
